Organism: Xenorhabdus vietnamensis. Proteins placed by automatic annotation (unreviewed entries).

Sub-pathway: agmatine from L-arginine
Step 1 of 1: arginine decarboxylase (EC 4.1.1.19). Genes: speA (Xvie_01340, A0A1Y2SGU3)
  L-arginine + H(+) = agmatine + CO2 [RHEA:17641]

Pathway: agmatine biosynthesis (amine and polyamine biosynthesis) in Xenorhabdus vietnamensis.
